# Carbohydrate metabolism > starch metabolism > degradation > hydrolysis and phosphorolysis > starch-debranching activities > isoamylase (ISA3)

Organism: Chlamydomonas reinhardtii
Source: MapMan bin assignment (PLAZA 5.0)

Genes assigned to this bin (1):
- CHLRE_03g207713v5 (uncharacterized protein)

Identifier: 3.2.3.3.2.1
Parent bin: Carbohydrate metabolism > starch metabolism > degradation > hydrolysis and phosphorolysis > starch-debranching activities
